A KEGG organism pathway
Organism: Pectobacterium cacticida (Prokaryotes > Bacteria > Enterobacteria > Pectobacterium)
Derived from the reference map by orthology, which does not show that the pathway is active here.

## Genes
rpoB (OI450_16740): DNA-directed RNA polymerase subunit beta [K03043; EC 2.7.7.6]
rpoC (OI450_16735): DNA-directed RNA polymerase subunit beta' [K03046; EC 2.7.7.6]
rpoA (OI450_01615): DNA-directed RNA polymerase subunit alpha [K03040; EC 2.7.7.6]
rpoZ (OI450_18175): DNA-directed RNA polymerase subunit omega [K03060; EC 2.7.7.6]

Name of this pathway: RNA polymerase - Pectobacterium cacticida
KEGG pathway pcac03020
Class: Genetic Information Processing > Transcription
